# DNA damage response > nucleotide excision repair (NER) > XPF-ERCC1 DNA repair endonuclease complex > scaffolding component ERCC1

Organism: Phyllostachys edulis
Source: MapMan bin assignment (PLAZA 5.0)

Genes assigned to this bin (2):
- PH02Gene10376
- PH02Gene42043

Identifier: 14.6.4.2
Parent bin: DNA damage response > nucleotide excision repair (NER) > XPF-ERCC1 DNA repair endonuclease complex
